Tricarboxylic acid cycle in Pandoraea terrae

Class: Carbohydrate metabolism. Proteins placed by automatic annotation (unreviewed entries).

Sub-pathway: isocitrate from oxaloacetate
Step 1 of 2: citrate synthase (unknown stereospecificity) (EC 2.3.3.16); citrate (Si)-synthase (EC 2.3.3.1). Genes: PTE30175_02800 (A0A5E4VVU6)
  oxaloacetate + acetyl-CoA + H2O = citrate + CoA + H(+) [RHEA:16845]
Step 1 of 2: citrate synthase (unknown stereospecificity) (EC 2.3.3.16); citrate (Si)-synthase (EC 2.3.3.1); 2-methylcitrate synthase (EC 2.3.3.5). Genes: PTE30175_03191 (A0A5E4WF58)
  oxaloacetate + acetyl-CoA + H2O = citrate + CoA + H(+) [RHEA:16845]
  propanoyl-CoA + oxaloacetate + H2O = (2S,3S)-2-methylcitrate + CoA + H(+) [RHEA:23780]
Step 2 of 2: aconitate hydratase (EC 4.2.1.3). Genes: PTE30175_00130 (A0A5E4RE13)
  citrate = D-threo-isocitrate [RHEA:10336]
Step 2 of 2: aconitate hydratase (EC 4.2.1.3); 2-methylisocitrate dehydratase (EC 4.2.1.99). Genes: acnA (PTE30175_02791, A0A5E4VV52)
  citrate = D-threo-isocitrate [RHEA:10336]
  (2S,3R)-3-hydroxybutane-1,2,3-tricarboxylate = 2-methyl-cis-aconitate + H2O [RHEA:17941]

Sub-pathway: succinate from succinyl-CoA (ligase route)
Step 1 of 1: succinate--CoA ligase (ADP-forming) (EC 6.2.1.5); succinate--CoA ligase (GDP-forming) (EC 6.2.1.4). Genes: sucC (PTE30175_01436, A0A5E4TNS1), sucD (PTE30175_01437, A0A5E4TQA1), sucD (PTE30175_05532, A0A5E4ZEV1), sucC (PTE30175_05533, A0A5E4ZGQ8)
  succinate + ATP + CoA = succinyl-CoA + ADP + phosphate [RHEA:17661]
  GTP + succinate + CoA = succinyl-CoA + GDP + phosphate [RHEA:22120]

Sub-pathway: fumarate from succinate (eukaryal route)
Step 1 of 1: succinate dehydrogenase (EC 1.3.5.1). Genes: sdhA (PTE30175_02797, A0A5E4VWI6)
  a quinone + succinate = fumarate + a quinol [RHEA:40523]

Sub-pathway: (S)-malate from fumarate
Step 1 of 1: fumarate hydratase (EC 4.2.1.2). Genes: fumC (PTE30175_02904, A0A5E4W2R4)
  (S)-malate = fumarate + H2O [RHEA:12460]

Not placed at a step:
Other members. Genes: PTE30175_02796 (A0A5E4VWA1), citZ_1 (PTE30175_02839, A0A5E4W0L6), citZ_2 (PTE30175_04546, A0A5E4YN43)
